Organism: Bordetella genomosp. 10. Proteins placed by automatic annotation (unreviewed entries).

Member: D-alanine--D-alanine ligase (EC 6.3.2.4). Genes: ddl (CAL29_05125, A0A261SLF4)
  2 D-alanine + ATP = D-alanyl-D-alanine + ADP + phosphate + H(+) [RHEA:11224]
Member: UDP-N-acetylmuramate dehydrogenase (EC 1.3.1.98). Genes: murB (CAL29_23490, A0A261S5H9)
  UDP-N-acetyl-alpha-D-muramate + NADP(+) = UDP-N-acetyl-3-O-(1-carboxyvinyl)-alpha-D-glucosamine + NADPH + H(+) [RHEA:12248]
Member: glutamate racemase (EC 5.1.1.3). Genes: murI (CAL29_30000, A0A261S4I4)
  L-glutamate = D-glutamate [RHEA:12813]
Member: UDP-N-acetylmuramoyl-L-alanine--D-glutamate ligase (EC 6.3.2.9). Genes: murD (CAL29_05105, A0A261SJZ7)
  UDP-N-acetyl-alpha-D-muramoyl-L-alanine + D-glutamate + ATP = UDP-N-acetyl-alpha-D-muramoyl-L-alanyl-D-glutamate + ADP + phosphate + H(+) [RHEA:16429]
Member: UDP-N-acetylmuramate--L-alanine ligase (EC 6.3.2.8). Genes: murC (CAL29_05120, A0A261SL44)
  UDP-N-acetyl-alpha-D-muramate + L-alanine + ATP = UDP-N-acetyl-alpha-D-muramoyl-L-alanine + ADP + phosphate + H(+) [RHEA:23372]
Member: UDP-N-acetylmuramoyl-L-alanyl-D-glutamate--2,6-diaminopimelate ligase (EC 6.3.2.13); UDP-N-acetylmuramoyl-tripeptide--D-alanyl-D-alanine ligase (EC 6.3.2.10). Genes: murE (CAL29_05095, A0A261SNC0)
  UDP-N-acetyl-alpha-D-muramoyl-L-alanyl-D-glutamate + meso-2,6-diaminopimelate + ATP = UDP-N-acetyl-alpha-D-muramoyl-L-alanyl-gamma-D-glutamyl-meso-2,6-diaminopimelate + ADP + phosphate + H(+) [RHEA:23676]
  D-alanyl-D-alanine + UDP-N-acetyl-alpha-D-muramoyl-L-alanyl-gamma-D-glutamyl-meso-2,6-diaminopimelate + ATP = UDP-N-acetyl-alpha-D-muramoyl-L-alanyl-gamma-D-glutamyl-meso-2,6-diaminopimeloyl-D-alanyl-D-alanine + ADP + phosphate + H(+) [RHEA:28374]
Member: peptidoglycan glycosyltransferase (EC 2.4.99.28). Genes: CAL29_17665 (A0A261RYF9), mtgA (CAL29_27600, A0A261S4D8), mrdB (CAL29_27815, A0A261S4I1), CAL29_30230 (A0A261S570), CAL29_10945 (A0A261S9K3), ftsW (CAL29_05110, A0A261SK00)
  [GlcNAc-(1->4)-Mur2Ac(oyl-L-Ala-gamma-D-Glu-L-Lys-D-Ala-D-Ala)](n)-di-trans,octa-cis-undecaprenyl diphosphate + beta-D-GlcNAc-(1->4)-Mur2Ac(oyl-L-Ala-gamma-D-Glu-L-Lys-D-Ala-D-Ala)-di-trans,octa-cis-undecaprenyl diphosphate = [GlcNAc-(1->4)-Mur2Ac(oyl-L-Ala-gamma-D-Glu-L-Lys-D-Ala-D-Ala)](n+1)-di-trans,octa-cis-undecaprenyl diphosphate + di-trans,octa-cis-undecaprenyl diphosphate + H(+) [RHEA:23708]
Member: phospho-N-acetylmuramoyl-pentapeptide-transferase (EC 2.7.8.13). Genes: mraY (CAL29_05100, A0A261SL76)
  UDP-N-acetyl-alpha-D-muramoyl-L-alanyl-gamma-D-glutamyl-meso-2,6-diaminopimeloyl-D-alanyl-D-alanine + di-trans,octa-cis-undecaprenyl phosphate = di-trans,octa-cis-undecaprenyl diphospho-N-acetyl-alpha-D-muramoyl-L-alanyl-D-glutamyl-meso-2,6-diaminopimeloyl-D-alanyl-D-alanine + UMP [RHEA:28386]
Member: undecaprenyldiphospho-muramoylpentapeptide beta-N-acetylglucosaminyltransferase (EC 2.4.1.227). Genes: murG (CAL29_05115, A0A261SLX2)
  di-trans,octa-cis-undecaprenyl diphospho-N-acetyl-alpha-D-muramoyl-L-alanyl-D-glutamyl-meso-2,6-diaminopimeloyl-D-alanyl-D-alanine + UDP-N-acetyl-alpha-D-glucosamine = di-trans,octa-cis-undecaprenyl diphospho-[N-acetyl-alpha-D-glucosaminyl-(1->4)]-N-acetyl-alpha-D-muramoyl-L-alanyl-D-glutamyl-meso-2,6-diaminopimeloyl-D-alanyl-D-alanine + UDP + H(+) [RHEA:31227]
Other members. Genes: CAL29_19160 (A0A261RZ75), mrdA (CAL29_27820, A0A261S3F9), CAL29_29740 (A0A261S4Z3), murJ (CAL29_10870, A0A261S9J4), ftsI (CAL29_05090, A0A261SK28), murJ (CAL29_07675, A0A261SMQ0)

Pathway: peptidoglycan biosynthesis (cell wall biogenesis) in Bordetella genomosp. 10.
